TCA cycle in Hydrogenoanaerobacterium saccharovorans CGMCC 1 5070
Subsystem of EMBL GEMs Hydrogenoanaerobacterium saccharovorans CGMCC 1 5070, a genome-scale metabolic model of Hydrogenoanaerobacterium saccharovorans CGMCC 1 5070. It holds 3 reactions and 5 genes.
The model file names no subsystems; reactions are grouped by the subsystem or pathway that their identifiers have in BiGG, VMH, KEGG or MetaCyc, so a group may be only a fragment of its pathway.

reaction | equation | compartment | EC | gene rule | PMID
Pyruvate carboxylase | ATP + Bicarbonate + Pyruvate => ADP + H+ + Oxaloacetate + Phosphate | cytosol | 6.4.1.1 | WP_092755654.1 or (WP_092755192.1 and WP_092755656.1) | -
Pyruvate dehydrogenase (dihydrolipoamide dehydrogenase) reversible | NAD+ + Dihydrolipoamide => H+ + NADH + Lipoamide | cytosol | 1.8.1.4 | WP_092750981.1 or WP_092751311.1 | -
Oxoglutarate dehydrogenase (lipoamide) | 2-Oxoglutarate + H+ + Lipoamide <=> CO2 + S Succinyldihydrolipoamide | cytosol | 1.2.4.2 | - | -

Genes: WP_092755654.1, WP_092755192.1, WP_092755656.1, WP_092750981.1, WP_092751311.1